L-leucine biosynthesis in Enterococcus devriesei

Class: Amino-acid biosynthesis. Proteins placed by automatic annotation (unreviewed entries).

Sub-pathway: L-leucine from 3-methyl-2-oxobutanoate
Step 1 of 4: 2-isopropylmalate synthase (EC 2.3.3.13). Genes: leuA (RV00_GL000205, A0A1L8SZ65)
  3-methyl-2-oxobutanoate + acetyl-CoA + H2O = (2S)-2-isopropylmalate + CoA + H(+) [RHEA:21524]
Step 2 of 4: 3-isopropylmalate dehydratase (EC 4.2.1.33). Genes: leuD (RV00_GL000202, A0A1L8SYY5), leuC (RV00_GL000203, A0A1L8SZ08)
  (2R,3S)-3-isopropylmalate = (2S)-2-isopropylmalate [RHEA:32287]
Step 3 of 4: 3-isopropylmalate dehydrogenase (EC 1.1.1.85). Genes: leuB (RV00_GL000204, A0A1L8SYY9)
  (2R,3S)-3-isopropylmalate + NAD(+) = 4-methyl-2-oxopentanoate + CO2 + NADH [RHEA:32271]
Step 4 of 4: branched-chain-amino-acid transaminase (EC 2.6.1.42). Genes: RV00_GL001340 (A0A1L8SXX3)
  L-isoleucine + 2-oxoglutarate = (S)-3-methyl-2-oxopentanoate + L-glutamate [RHEA:24801]
  L-valine + 2-oxoglutarate = 3-methyl-2-oxobutanoate + L-glutamate [RHEA:24813]
  L-leucine + 2-oxoglutarate = 4-methyl-2-oxopentanoate + L-glutamate [RHEA:18321]
